Staphylococcus aureus RIVM6519

Carbohydrate-active enzymes of this genome, by CAZy family (locus or protein name [GenBank protein]).
Taxonomy ID: 1280
Lineage: cellular organisms; Bacteria; Bacillati; Bacillota; Bacilli; Caryophanales; Staphylococcaceae; Staphylococcus
Glycoside Hydrolases (GH) in 14 proteins; GlycosylTransferases (GT) in 21 proteins; Polysaccharide Lyases (PL) in 1 proteins; Carbohydrate Esterases (CE) in 2 proteins; Carbohydrate-Binding Modules (CBM) in 6 proteins

GH1 (2): A5J11_00700 [AMX43575.1]; A5J11_04765 [AMX44344.1]
GH13 (2): A5J11_05715 [AMX44528.1]; A5J11_10785 [AMX45487.1]
GH32 (1): A5J11_13910 [AMX46072.1]
GH73 (5): A5J11_12500 [AMX45821.1]; A5J11_08335 [AMX45019.1]; A5J11_01315 [AMX43693.1]; A5J11_03180 [AMX44045.1]; A5J11_11380 [AMX45602.1]
GH170 (1): A5J11_04365 [AMX44267.1]
GHnc (3): A5J11_02740 [AMX43964.1]; A5J11_00185 [AMX43486.1]; A5J11_13580 [AMX46009.1]
GT2 (5): A5J11_04725 [AMX44336.1]; A5J11_03290 [AMX44067.1]; A5J11_02710 [AMX43958.1]; A5J11_06660 [AMX44695.1]; A5J11_06995 [AMX44760.1]
GT4 (7): A5J11_06285 [AMX44621.1]; A5J11_10515 [AMX45435.1]; A5J11_04055 [AMX44207.1]; A5J11_04210 [AMX44238.1]; A5J11_04195 [AMX44235.1]; A5J11_03200 [AMX44049.1]; A5J11_06280 [AMX44620.1]
GT8 (1): A5J11_03195 [AMX44048.1]
GT26 (1): A5J11_06640 [AMX44691.1]
GT28 (2): A5J11_10300 [AMX45394.1]; A5J11_08145 [AMX44984.1]
GT51 (3): A5J11_13145 [AMX45924.1]; A5J11_10475 [AMX45427.1]; A5J11_12265 [AMX45775.1]
GT119 (2): A5J11_08645 [AMX45079.1]; A5J11_00130 [AMX43475.1]
PL8 (1): A5J11_00770 [AMX43588.1]
CE4 (1): A5J11_03300 [AMX44069.1]
CE9 (1): A5J11_06980 [AMX44757.1]
CBM50 (4): A5J11_07275 [AMX44813.1]; A5J11_10645 [AMX45460.1]; A5J11_03955 [AMX46113.1]; A5J11_09380 [AMX45219.1]
CBM50+CBM50 (1): A5J11_06790 [AMX44721.1]
CBM50+CBM50+CBM50 (1): A5J11_05660 [AMX44519.1]